Organism: Solanum tuberosum
Source: MapMan bin assignment (Mercator4 v7, UniTato)

Genes assigned to this bin (1):
- Soltu.DM.03G017440

MapMan bin: Cellular respiration > oxidative phosphorylation > NADH dehydrogenase complex > non-core modules > component *(NDUFC1/KFYI)
Identifier: 2.4.1.4.6
Parent bin: Cellular respiration > oxidative phosphorylation > NADH dehydrogenase complex > non-core modules
